Organism: Dioscorea dumetorum
Source: MapMan bin assignment (PLAZA 5.0)

Genes assigned to this bin (1):
- DDU526G0123

MapMan bin: Protein modification > phosphorylation > protein kinase (Haspin)
Identifier: 18.4.11
Parent bin: Protein modification > phosphorylation
